Organism: Acidipropionibacterium jensenii. Proteins placed by automatic annotation (unreviewed entries).

Sub-pathway: L-leucine from 3-methyl-2-oxobutanoate
Step 1 of 4: 2-isopropylmalate synthase (EC 2.3.3.13). Genes: leuA_1 (NCTC13652_00547, A0A448NWM3)
  3-methyl-2-oxobutanoate + acetyl-CoA + H2O = (2S)-2-isopropylmalate + CoA + H(+) [RHEA:21524]
Step 2 of 4: 3-isopropylmalate dehydratase (EC 4.2.1.33). Genes: leuD (NCTC13652_01004, A0A448NY18), leuC (NCTC13652_01005, A0A448NY20)
  (2R,3S)-3-isopropylmalate = (2S)-2-isopropylmalate [RHEA:32287]
Step 4 of 4: branched-chain-amino-acid transaminase (EC 2.6.1.42). Genes: ilvE (NCTC13652_01013, A0A3S4YNG9)
  L-leucine + 2-oxoglutarate = 4-methyl-2-oxopentanoate + L-glutamate [RHEA:18321]
  L-valine + 2-oxoglutarate = 3-methyl-2-oxobutanoate + L-glutamate [RHEA:24813]
  L-isoleucine + 2-oxoglutarate = (S)-3-methyl-2-oxopentanoate + L-glutamate [RHEA:24801]

Pathway: L-leucine biosynthesis (amino-acid biosynthesis) in Acidipropionibacterium jensenii.
